D-alanine biosynthesis in Pseudonocardia petroleophila

Class: Amino-acid biosynthesis. Proteins placed by automatic annotation (unreviewed entries).

Sub-pathway: D-alanine from L-alanine
Step 1 of 1: alanine racemase (EC 5.1.1.1). Genes: H6H00_12425 (A0A7G7MPA3)
  L-alanine = D-alanine [RHEA:20249]
